MapMan bin: RNA biosynthesis > RNA polymerase II-dependent transcription > RNA polymerase-II phosphorylation/dephosphorylation > group-III phosphatase
Species: Chenopodium quinoa
Database: MapMan bin assignment (MapMan store resource 546)
Identifier: 15.3.2.4
Parent bin: RNA biosynthesis > RNA polymerase II-dependent transcription > RNA polymerase-II phosphorylation/dephosphorylation

Genes assigned to this bin (4):
aur62005618-ra aur62024112-ra aur62027556-ra aur62035800-ra
